ecHepG2_batch (ecModels, ecHepG2): Beta oxidation of branched-chain fatty acids (mitochondrial)
Organism: Homo sapiens
37 reactions and 8 genes.

reaction | equation | compartment | EC | gene rule | PMID
(No1) | 4(R),8-dimethyl-nonanoyl-CoA [mitochondria] + FAD [mitochondria] + 1.4468e-05 prot_P11310 [extracellular] -> 4(R),8-dimethyl-trans-2-nonenoyl-CoA [mitochondria] + FADH2 [mitochondria] | several | - | ACADM | -
(arm) | 4(R),8-dimethyl-trans-2-nonenoyl-CoA + H2O -> pmet_HMR_3523 | mitochondria | - | HADHA or ECHS1 | -
(No1) | 2.3837e-06 prot_P40939 [extracellular] + pmet_HMR_3523 [mitochondria] -> 3(S)-hydroxy-4(R),8-dimethyl-nonanoyl-CoA [mitochondria] | several | - | HADHA | -
(arm) | 3(S)-hydroxy-4(R),8-dimethyl-nonanoyl-CoA + NAD+ -> pmet_HMR_3524 | mitochondria | - | HSD17B10 or HADHA or HADH | -
(No1) | 1.5288e-07 prot_Q99714 [extracellular] + pmet_HMR_3524 [mitochondria] -> 3-oxo-4(R),8-dimethyl-nonanoyl-CoA [mitochondria] + H+ [mitochondria] + NADH [mitochondria] | several | - | HSD17B10 | -
(arm) | 3-oxo-4(R),8-dimethyl-nonanoyl-CoA + CoA -> pmet_HMR_3525 | mitochondria | - | HADHA or HADHB or ACAA2 | -
(No1) | 2.3837e-06 prot_P40939 [extracellular] + pmet_HMR_3525 [mitochondria] -> 2(R),6-dimethyl-heptanoyl-CoA [mitochondria] + acetyl-CoA [mitochondria] | several | - | HADHA | -
(No1) | 2(R),6-dimethyl-heptanoyl-CoA [mitochondria] + 4.5612e-06 prot_Q9UHK6 [extracellular] -> 2(S),6-dimethyl-heptanoyl-CoA [mitochondria] | several | - | AMACR | -
(No1) | 2(S),6-dimethyl-heptanoyl-CoA [mitochondria] + FAD [mitochondria] + 1.4468e-05 prot_P11310 [extracellular] -> 2,6-dimethyl-trans-2-heptenoyl-CoA [mitochondria] + FADH2 [mitochondria] | several | - | ACADM | -
(arm) | 2,6-dimethyl-trans-2-heptenoyl-CoA + H2O -> pmet_HMR_3528 | mitochondria | - | HADHA or ECHS1 | -
(No1) | 2.3837e-06 prot_P40939 [extracellular] + pmet_HMR_3528 [mitochondria] -> 3(S)-hydroxy-2(S),6-dimethyl-heptanoyl-CoA [mitochondria] | several | - | HADHA | -
(arm) | 3(S)-hydroxy-2(S),6-dimethyl-heptanoyl-CoA + NAD+ -> pmet_HMR_3529 | mitochondria | - | HSD17B10 or HADHA or HADH | -
(No1) | 1.5288e-07 prot_Q99714 [extracellular] + pmet_HMR_3529 [mitochondria] -> 3-oxo-(2S)-methylisocapryloyl-CoA [mitochondria] + H+ [mitochondria] + NADH [mitochondria] | several | - | HSD17B10 | -
(arm) | 3-oxo-(2S)-methylisocapryloyl-CoA + CoA -> pmet_HMR_3530 | mitochondria | - | HADHA or HADHB or ACAA2 | -
(No1) | 2.3837e-06 prot_P40939 [extracellular] + pmet_HMR_3530 [mitochondria] -> 4-methyl-pentanoyl-CoA [mitochondria] + propanoyl-CoA [mitochondria] | several | - | HADHA | -
(No1) | 4-methyl-pentanoyl-CoA [mitochondria] + FAD [mitochondria] + 1.4468e-05 prot_P11310 [extracellular] -> 4-methyl-trans-2-pentenoyl-CoA [mitochondria] + FADH2 [mitochondria] | several | - | ACADM | -
(arm) | 4-methyl-trans-2-pentenoyl-CoA + H2O -> pmet_HMR_3532 | mitochondria | - | HADHA or ECHS1 | -
(No1) | 2.3837e-06 prot_P40939 [extracellular] + pmet_HMR_3532 [mitochondria] -> 3(S)-hydroxy-4-methyl-pentanoyl-CoA [mitochondria] | several | - | HADHA | -
(arm) | 3(S)-hydroxy-4-methyl-pentanoyl-CoA + NAD+ -> pmet_HMR_3533 | mitochondria | - | HSD17B10 or HADHA or HADH | -
(No1) | 1.5288e-07 prot_Q99714 [extracellular] + pmet_HMR_3533 [mitochondria] -> 3-oxo-4-methyl-pentanoyl-CoA [mitochondria] + H+ [mitochondria] + NADH [mitochondria] | several | - | HSD17B10 | -
(arm) | 3-oxo-4-methyl-pentanoyl-CoA + CoA -> pmet_HMR_3534 | mitochondria | - | HADHA or HADHB or ACAA2 | -
(No1) | 2.3837e-06 prot_P40939 [extracellular] + pmet_HMR_3534 [mitochondria] -> acetyl-CoA [mitochondria] + isobutyryl-CoA [mitochondria] | several | - | HADHA | -
(No2) | 1.8769e-05 prot_P55084 [extracellular] + pmet_HMR_3534 [mitochondria] -> acetyl-CoA [mitochondria] + isobutyryl-CoA [mitochondria] | several | - | HADHB | -
(No3) | 1.8769e-05 prot_P42765 [extracellular] + pmet_HMR_3534 [mitochondria] -> acetyl-CoA [mitochondria] + isobutyryl-CoA [mitochondria] | several | - | ACAA2 | -
(No2) | 2.3837e-06 prot_P40939 [extracellular] + pmet_HMR_3533 [mitochondria] -> 3-oxo-4-methyl-pentanoyl-CoA [mitochondria] + H+ [mitochondria] + NADH [mitochondria] | several | - | HADHA | -
(No3) | 1.5288e-07 prot_Q16836 [extracellular] + pmet_HMR_3533 [mitochondria] -> 3-oxo-4-methyl-pentanoyl-CoA [mitochondria] + H+ [mitochondria] + NADH [mitochondria] | several | - | HADH | -
(No2) | 4.9017e-08 prot_P30084 [extracellular] + pmet_HMR_3532 [mitochondria] -> 3(S)-hydroxy-4-methyl-pentanoyl-CoA [mitochondria] | several | - | ECHS1 | -
(No2) | 1.8769e-05 prot_P55084 [extracellular] + pmet_HMR_3530 [mitochondria] -> 4-methyl-pentanoyl-CoA [mitochondria] + propanoyl-CoA [mitochondria] | several | - | HADHB | -
(No3) | 1.8769e-05 prot_P42765 [extracellular] + pmet_HMR_3530 [mitochondria] -> 4-methyl-pentanoyl-CoA [mitochondria] + propanoyl-CoA [mitochondria] | several | - | ACAA2 | -
(No2) | 2.3837e-06 prot_P40939 [extracellular] + pmet_HMR_3529 [mitochondria] -> 3-oxo-(2S)-methylisocapryloyl-CoA [mitochondria] + H+ [mitochondria] + NADH [mitochondria] | several | - | HADHA | -
(No3) | 1.5288e-07 prot_Q16836 [extracellular] + pmet_HMR_3529 [mitochondria] -> 3-oxo-(2S)-methylisocapryloyl-CoA [mitochondria] + H+ [mitochondria] + NADH [mitochondria] | several | - | HADH | -
(No2) | 4.9017e-08 prot_P30084 [extracellular] + pmet_HMR_3528 [mitochondria] -> 3(S)-hydroxy-2(S),6-dimethyl-heptanoyl-CoA [mitochondria] | several | - | ECHS1 | -
(No2) | 1.8769e-05 prot_P55084 [extracellular] + pmet_HMR_3525 [mitochondria] -> 2(R),6-dimethyl-heptanoyl-CoA [mitochondria] + acetyl-CoA [mitochondria] | several | - | HADHB | -
(No3) | 1.8769e-05 prot_P42765 [extracellular] + pmet_HMR_3525 [mitochondria] -> 2(R),6-dimethyl-heptanoyl-CoA [mitochondria] + acetyl-CoA [mitochondria] | several | - | ACAA2 | -
(No2) | 2.3837e-06 prot_P40939 [extracellular] + pmet_HMR_3524 [mitochondria] -> 3-oxo-4(R),8-dimethyl-nonanoyl-CoA [mitochondria] + H+ [mitochondria] + NADH [mitochondria] | several | - | HADHA | -
(No3) | 1.5288e-07 prot_Q16836 [extracellular] + pmet_HMR_3524 [mitochondria] -> 3-oxo-4(R),8-dimethyl-nonanoyl-CoA [mitochondria] + H+ [mitochondria] + NADH [mitochondria] | several | - | HADH | -
(No2) | 4.9017e-08 prot_P30084 [extracellular] + pmet_HMR_3523 [mitochondria] -> 3(S)-hydroxy-4(R),8-dimethyl-nonanoyl-CoA [mitochondria] | several | - | ECHS1 | -

Genes: ACADM, HADHA, ECHS1, HSD17B10, HADH, HADHB, ACAA2, AMACR